Organism: Homo sapiens
Evidence: text mining, prediction, high-throughput screens or automatic expansion of pathway diagrams; not curated as such by hand

Text-mined or predicted regulation:
- NR1H3 (Oxysterols receptor LXR-alpha) induces transcription of [this gene product] [ExTRI; PMID 22415873]
- Transcription factors without a cited paper, each regulates transcription of [this gene product]: AR, RARA, RARB, RARG [RegNetwork, TRED, DoRothEA confidence D]; CTCF, E2F1, EGR1, FOS, FOXA1, HNF4A, STAT1, TFAP2C [PAZAR, DoRothEA confidence D]

Target: FBP2
Identifier: O00757
Protein name: Fructose-1,6-bisphosphatase isozyme 2